EMBL GEMs Paenibacillus swuensis DY6: Nitrogen metabolism
Organism: Paenibacillus swuensis DY6
7 reactions and 3 genes.
The model file names no subsystems; reactions are grouped by the subsystem or pathway that their identifiers have in BiGG, VMH, KEGG or MetaCyc, so a group may be only a fragment of its pathway.

- Allantoin + H2O → Allantoate + H+ in the cytosol. Allantoinase (EC 3.5.2.5), encoded by WP_068608574.1.
- L-Glutamate + H2O + NAD+ ⇌ 2-Oxoglutarate + 2 H+ + NADH + Ammonia in the cytosol. Glutamate dehydrogenase (NAD) (EC 1.4.1.3), no gene assigned.
- Ubiquinol-8 [cytosol] + Nitrate [periplasm] → Ubiquinone-8 [cytosol] + H2O [periplasm] + Nitrite [periplasm]. Nitrate reductase (Ubiquinol-8), no gene assigned.
- 3 Ubiquinol-8 [cytosol] + 2 H+ [periplasm] + Nitrite [periplasm] → 3 Ubiquinone-8 [cytosol] + 2 H2O [periplasm] + Ammonium [periplasm]. Nitrite Reductase (Ubiquinole-8, periplasm), no gene assigned.
- 3 Menaquinol 8 [cytosol] + 2 H+ [periplasm] + Nitrite [periplasm] → 3 Menaquinone 8 [cytosol] + 2 H2O [periplasm] + Ammonium [periplasm]. Nitrite Reductase (Menaquinole-8, periplasm), no gene assigned.
- 8 H+ + Nitrite + 6 Reduced ferredoxin → 2 H2O + Ammonium + 6 Oxidized ferredoxin in the cytosol. Ferredoxin-Nitrite Reductase (EC 1.7.7.1), encoded by WP_068606512.1.
- 2 H+ + H2O + (-)-Ureidoglycolate → CO2 + Glyoxylate + 2 Ammonium in the cytosol. Ureidoglycolate hydrolase (EC 3.5.3.19), encoded by WP_068608575.1.

Genes: WP_068608574.1, WP_068606512.1, WP_068608575.1